# ABC transporters - Mycobacterium stomatepiae
KEGG pathway msto02010
Organism: Mycobacterium stomatepiae (Prokaryotes > Bacteria > Actinomycetota > Mycobacterium)
The steps and any description are KEGG's general ones. This genome's genes are matched to them by orthology.
Class: Environmental Information Processing > Membrane transport

Interactions and regulation (reference wiring, genes placed by orthology):
  Key: -> activation, -| inhibition, => induced expression, =| repressed expression, --- binding, -+- dissociation, ..> indirect effect, -/- lost interaction, ... state change.
  Sulfate/Thiosulfate is linked to the complex of cysA + cysW_1/cysW_2 + cysT_1/cysT_2 (relation type not given)
  Orthophosphate is linked to the complex of pstB + pstA/pstA1 + pstC/pstC2 + pstS1 group (pstS1, pstS3_1, phoS3, pstS2, pstS3_2) (relation type not given)
  Orthophosphoric monoester is linked to the complex of phnC + phnE + phnD (relation type not given)
  Lipopolysaccharide is linked to the complex of MSTO_41170 [wzt] + MSTO_41150 [wzm] (relation type not given)
  Alkanesulfonate is linked to the complex of ssuB group (ssuB, MSTO_13290 [ssuB], MSTO_38360 [ssuB], MSTO_38600 [ssuB]) + MSTO_13300 [ssuC] group (MSTO_13300 [ssuC], MSTO_38340 [ssuC], MSTO_38610 [ssuC], MSTO_48340 [ssuC]) + MSTO_13310 [ssuA] group (MSTO_13310 [ssuA], MSTO_38350 [ssuA], MSTO_38620 [ssuA], MSTO_48320 [ssuA]) (relation type not given)
  Spermidine/Putrescine is linked to the complex of MSTO_13440 [potA] + MSTO_13460 [potB] + MSTO_13450 [potC] + potD-A (relation type not given)
  Molybdate is linked to the complex of MSTO_07340 [modC] + MSTO_07350 [modB] + modA (relation type not given)
  Maltose/Maltodextrin is linked to sugC/MSTO_03920 [msmX] (relation type not given)
  Betaine/Choline/L-Proline is linked to the complex of MSTO_24020 [proV] + MSTO_24050 [proX] (relation type not given)
  Betaine/Choline/L-Proline is linked to the complex of proV + proW/proZ + proX (relation type not given)
  Galactose oligosaccharide/Cyclomaltodextrin/Maltodextrin is linked to sugC/MSTO_03920 [msmX] (relation type not given)
  L-Valine/L-Leucine/L-Isoleucine is linked to MSTO_51940 [livK] (relation type not given)
  Melibiose/Raffinose/Isomaltotriose is linked to sugC/MSTO_03920 [msmX] (relation type not given)
  Mannitol/D-Sorbitol is linked to sugC/MSTO_03920 [msmX] (relation type not given)
  Sucrose/Maltose/alpha,alpha-Trehalose is linked to sugC/MSTO_03920 [msmX] (relation type not given)
  Oligopeptide is linked to the complex of dppD + dppC + dppB + dppA (relation type not given)
  alpha,alpha-Trehalose/Maltose is linked to the complex of sugB + sugA + lpqY (relation type not given)
  Glutathione is linked to the complex of MSTO_53630 [gsiA] + MSTO_53640 [gsiD] + MSTO_53650 [gsiC] + MSTO_53620 [gsiB] (relation type not given)
  Cellobiose is linked to sugC/MSTO_03920 [msmX] (relation type not given)
  alpha-1,5-L-Arabinobiose/alpha-1,5-L-Arabinotriose/alpha-1,5-L-Arabinotetraose is linked to sugC/MSTO_03920 [msmX] (relation type not given)
  Chitobiose is linked to sugC/MSTO_03920 [msmX] (relation type not given)
  Phospholipid is linked to the complex of mkl + MSTO_47860 [mlaE] + mce1C_2 (relation type not given)
  D-Glucose/D-Mannose is linked to sugC/MSTO_03920 [msmX] (relation type not given)
  Biotin is linked to MSTO_58250 [ecfT] (relation type not given)

Genes:
  MSTO_51940: branched-chain amino acid transport system substrate-binding protein [K01999]
  MSTO_24020: glycine betaine/proline transport system ATP-binding protein [K02000; EC 7.6.2.9]
  MSTO_24050: glycine betaine/proline transport system substrate-binding protein [K02002]
  MSTO_07340: molybdate transport system ATP-binding protein [K02017; EC 7.3.2.5]
  MSTO_07350: molybdate transport system permease protein [K02018]
  modA (MSTO_07360): molybdate transport system substrate-binding protein [K02020]
  pstB (MSTO_46600): phosphate transport system ATP-binding protein [K02036; EC 7.3.2.1]
  pstC (MSTO_46580): phosphate transport system permease protein [K02037]
  pstC2 (MSTO_49340): phosphate transport system permease protein [K02037]
  pstA (MSTO_46590): phosphate transport system permease protein [K02038]
  pstA1 (MSTO_49350): phosphate transport system permease protein [K02038]
  pstS1 (MSTO_24750): phosphate transport system substrate-binding protein [K02040]
  pstS3_1 (MSTO_28790): phosphate transport system substrate-binding protein [K02040]
  phoS3 (MSTO_46570): phosphate transport system substrate-binding protein [K02040]
  pstS2 (MSTO_49320): phosphate transport system substrate-binding protein [K02040]
  pstS3_2 (MSTO_49330): phosphate transport system substrate-binding protein [K02040]
  phnC (MSTO_38950): phosphonate transport system ATP-binding protein [K02041; EC 7.3.2.2]
  phnE (MSTO_38940): phosphonate transport system permease protein [K02042]
  phnD (MSTO_38960): phosphonate transport system substrate-binding protein [K02044]
  cysA (MSTO_57250): sulfate/thiosulfate import ATP-binding protein CysA [K02045; EC 7.3.2.3]
  cysT_1 (MSTO_09450): sulfate ABC transporter permease subunit CysT [K02046]
  cysT_2 (MSTO_57230): sulfate ABC transporter permease subunit CysT [K02046]
  cysW_1 (MSTO_09440): sulfate ABC transporter permease CysW [K02047]
  cysW_2 (MSTO_57240): sulfate ABC transporter permease CysW [K02047]
  mkl (MSTO_29780): phospholipid/cholesterol/gamma-HCH transport system ATP-binding protein [K02065]
  MSTO_47860: ABC transporter permease [K02066]
  mce1C_2 (MSTO_35620): mammalian cell entry protein [K02067]
  bacA_2 (MSTO_07780): vitamin B12/bleomycin/antimicrobial peptide transport system ATP-binding/permease protein [K02471]
  proX (MSTO_41540): osmoprotectant transport system substrate-binding protein [K05845]
  proW (MSTO_41560): osmoprotectant transport system permease protein [K05846]
  proZ (MSTO_41570): osmoprotectant transport system permease protein [K05846]
  proV (MSTO_41550): osmoprotectant transport system ATP-binding protein [K05847; EC 7.6.2.9]
  MSTO_41150: homopolymeric O-antigen transport system permease protein [K09690]
  MSTO_41170: homopolymeric O-antigen transport system ATP-binding protein [K09691; EC 7.5.2.14]
  ftsX (MSTO_22090): cell division transport system permease protein [K09811]
  ftsE (MSTO_22100): cell division transport system ATP-binding protein [K09812]
  MSTO_03920: multiple sugar transport system ATP-binding protein [K10112; EC 7.5.2.-]
  sugC (MSTO_52910): multiple sugar transport system ATP-binding protein [K10112; EC 7.5.2.-]
  lpqY (MSTO_52880): trehalose/maltose transport system substrate-binding protein [K10236]
  sugA (MSTO_52890): trehalose/maltose transport system permease protein [K10237]
  sugB (MSTO_52900): trehalose/maltose transport system permease protein [K10238]
  dppD (MSTO_43690): oligopeptide transport system ATP-binding protein [K10823, K15583]
  potD-A (MSTO_13470): spermidine/putrescine transport system substrate-binding protein [K11069]
  MSTO_13450: spermidine/putrescine transport system permease protein [K11070]
  MSTO_13460: spermidine/putrescine transport system permease protein [K11071]
  MSTO_13440: spermidine/putrescine transport system ATP-binding protein [K11072; EC 7.6.2.11]
  MSTO_53620: glutathione transport system substrate-binding protein [K13889]
  MSTO_53650: glutathione transport system permease protein [K13890]
  MSTO_53640: glutathione transport system permease protein [K13891]
  MSTO_53630: glutathione transport system ATP-binding protein [K13892]
  irtA (MSTO_54700): ATP-binding cassette, subfamily B, bacterial IrtA/YbtP [K14698; EC 7.-.-.-]
  irtB (MSTO_54710): ATP-binding cassette, subfamily B, bacterial IrtB/YbtQ [K14699; EC 7.-.-.-]
  MSTO_13310: putative nitrate ABC transporter, periplasmic protein [K15553]
  MSTO_38350: ABC transporter substrate-binding protein [K15553]
  MSTO_38620: ABC transporter substrate-binding protein [K15553]
  MSTO_48320: ABC transporter substrate-binding protein [K15553]
  MSTO_13300: putative nitrate ABC transporter, permease protein [K15554]
  MSTO_38340: ABC transporter permease [K15554]
  MSTO_38610: putative nitrate ABC transporter, permease protein [K15554]
  MSTO_48340: ABC transporter permease [K15554]
  MSTO_13290: putative nitrate ABC transporter, ATP-binding protein [K15555; EC 7.6.2.14]
  MSTO_38360: ABC transporter [K15555; EC 7.6.2.14]
  MSTO_38600: ABC transporter ATP-binding protein [K15555; EC 7.6.2.14]
  ssuB (MSTO_48330): aliphatic sulfonates import ATP-binding protein SsuB [K15555; EC 7.6.2.14]
  dppA (MSTO_43660): oligopeptide transport system substrate-binding protein [K15580]
  dppB (MSTO_43670): oligopeptide transport system permease protein [K15581]
  dppC (MSTO_43680): oligopeptide transport system permease protein [K15582]
  cydC (MSTO_10880): ATP-binding cassette, subfamily C, bacterial CydC [K16012]
  cydD (MSTO_10870): ATP-binding cassette, subfamily C, bacterial CydD [K16013]
  MSTO_58250: energy-coupling factor transport system permease protein [K16785]
  MSTO_53520: ATP-binding cassette, subfamily B, multidrug efflux pump [K18887]
  subI_1 (MSTO_09460): sulfate ABC transporter substrate-binding protein [K23163]
  MSTO_37550: hypothetical protein [K23163]
  MSTO_37560: hypothetical protein [K23163]
  subI_2 (MSTO_57220): sulfate ABC transporter substrate-binding protein [K23163]
